Malonyl-CoA biosynthesis in Defluviicoccus vanus

Class: Lipid metabolism. Proteins placed by automatic annotation (unreviewed entries).

Sub-pathway: malonyl-CoA from acetyl-CoA
Step 1 of 1: acetyl-CoA carboxytransferase (EC 2.1.3.15). Genes: accD (HQ394_04770, A0A7H1MZA7), accA (HQ394_15235, A0A7H1N3Z6)
  N(6)-carboxybiotinyl-L-lysyl-[protein] + acetyl-CoA = N(6)-biotinyl-L-lysyl-[protein] + malonyl-CoA [RHEA:54728]
